Pathway: Pinene, camphor and geraniol degradation - Yinghuangia sp. ASG 101
KEGG pathway yia00907
Organism: Yinghuangia sp. ASG 101 (Prokaryotes > Bacteria > Actinomycetota > Yinghuangia)
Projected from a reference pathway through KEGG orthologs, so not all of it need apply to this organism.
Class: Metabolism > Metabolism of terpenoids and polyketides

[Reactions]
- 3-Hydroxy-3-(4-methylpent-3-en-1-yl)glutaryl-CoA => 7-Methyl-3-oxo-6-octenoyl-CoA. 3-Hydroxy-3-(4-methylpent-3-en-1-yl)glutaryl-CoA <=> 7-Methyl-3-oxo-6-octenoyl-CoA + Acetate (R08090, EC 4.1.3.4). Catalysed by hydroxymethylglutaryl-CoA lyase: LO772_08560, LO772_09560.
- 7-Methyl-3-oxo-6-octenoyl-CoA => 5-Methylhex-4-enoyl-CoA. 7-Methyl-3-oxo-6-octenoyl-CoA + CoA <=> 5-Methylhex-4-enoyl-CoA + Acetyl-CoA (R08091, EC 2.3.1.16). Catalysed by acetyl-CoA acyltransferase: LO772_06000, LO772_08500, LO772_09460, LO772_10655, LO772_20280, LO772_20870, LO772_33365.
- (2E)-5-Methylhexa-2,4-dienoyl-CoA => 3-Hydroxy-5-methylhex-4-enoyl-CoA. (2E)-5-Methylhexa-2,4-dienoyl-CoA + H2O <=> 3-Hydroxy-5-methylhex-4-enoyl-CoA (R08093, EC 4.2.1.17). Catalysed by enoyl-CoA hydratase: LO772_02170, LO772_03820, LO772_04445, LO772_11765, LO772_33955.
- 5-Methyl-3-oxo-4-hexenoyl-CoA => 3-Methylcrotonyl-CoA. 5-Methyl-3-oxo-4-hexenoyl-CoA + CoA <=> 3-Methylcrotonyl-CoA + Acetyl-CoA (R08095, EC 2.3.1.16). Catalysed by acetyl-CoA acyltransferase: LO772_06000, LO772_08500, LO772_09460, LO772_10655, LO772_20280, LO772_20870, LO772_33365.
- cis-2-Methyl-5-isopropylhexa-2,5-dienoyl-CoA => 3-Hydroxy-2,6-dimethyl-5-methylene-heptanoyl-CoA. cis-2-Methyl-5-isopropylhexa-2,5-dienoyl-CoA + H2O <=> 3-Hydroxy-2,6-dimethyl-5-methylene-heptanoyl-CoA (R06411, EC 4.2.1.17). Catalysed by enoyl-CoA hydratase: LO772_02170, LO772_03820, LO772_04445, LO772_11765, LO772_33955.
- trans-2-Methyl-5-isopropylhexa-2,5-dienoyl-CoA => 3-Hydroxy-2,6-dimethyl-5-methylene-heptanoyl-CoA. trans-2-Methyl-5-isopropylhexa-2,5-dienoyl-CoA + H2O <=> 3-Hydroxy-2,6-dimethyl-5-methylene-heptanoyl-CoA (R06412, EC 4.2.1.17). Catalysed by enoyl-CoA hydratase: LO772_02170, LO772_03820, LO772_04445, LO772_11765, LO772_33955.
